Adenosylcobalamin biosynthesis in Marinirhabdus gelatinilytica

Class: Cofactor biosynthesis. Proteins placed by automatic annotation (unreviewed entries).

Sub-pathway: adenosylcobalamin from cob(II)yrinate a,c-diamide
Step 2 of 7: corrinoid adenosyltransferase (EC 2.5.1.17). Genes: C8D94_104164 (A0A370Q8T2)
  2 cob(II)yrinate a,c diamide + reduced [electron-transfer flavoprotein] + 2 ATP = 2 adenosylcob(III)yrinate a,c-diamide + 2 triphosphate + oxidized [electron-transfer flavoprotein] + 3 H(+) [RHEA:11528]
  2 cob(II)alamin + reduced [electron-transfer flavoprotein] + 2 ATP = 2 adenosylcob(III)alamin + 2 triphosphate + oxidized [electron-transfer flavoprotein] + 3 H(+) [RHEA:28671]
